L-phenylalanine degradation in Pontibacter mangrovi

Class: Amino-acid degradation. Proteins placed by automatic annotation (unreviewed entries).

Other members. Genes: fahA (FJM65_20670, A0A501W258)
